Organism: Chinchilla lanigera
Source: Rat Genome Database Pathway Ontology annotations
Evidence codes: ISO sequence orthology

Genes annotated directly (33):
- Ino80 (INO80 complex ATPase subunit): ISO PMID:21502417
- Actl6a (actin like 6A): ISO PMID:21502417
- Morf4l1 (mortality factor 4 like 1): ISO PMID:21502417
- Tfpt (TCF3 fusion partner): ISO PMID:21502417
- Ino80d (INO80 complex subunit D): ISO PMID:21502417
- Ino80b (INO80 complex subunit B): ISO PMID:21502417
- Mcrs1 (microspherule protein 1): ISO PMID:21502417
- Actr5 (actin related protein 5): ISO PMID:21502417
- Znhit1 (zinc finger HIT-type containing 1): ISO PMID:21502417
- Actr8 (actin related protein 8): ISO PMID:21502417
- Ino80c (INO80 complex subunit C): ISO PMID:21502417
- Kat5 (lysine acetyltransferase 5): ISO PMID:21502417
- Vps72 (vacuolar protein sorting 72 homolog): ISO PMID:21502417
- Mrgbp (MRG domain binding protein): ISO PMID:21502417
- Nfrkb (nuclear factor related to kappaB binding protein): ISO PMID:21502417
- Epc1 (enhancer of polycomb homolog 1): ISO PMID:21502417
- Dmap1 (DNA methyltransferase 1 associated protein 1): ISO PMID:21502417
- Trrap (transformation/transcription domain associated protein): ISO PMID:21502417
- Actb (actin beta): ISO PMID:21502417
- Brd8 (bromodomain containing 8): ISO PMID:21502417
- Meaf6 (MYST/Esa1 associated factor 6): ISO PMID:21502417
- Uchl5 (ubiquitin C-terminal hydrolase L5): ISO PMID:21502417
- Yy1 (YY1 transcription factor): ISO PMID:21502417
- Morf4l2 (mortality factor 4 like 2): ISO PMID:21502417
- Actr6 (actin related protein 6): ISO PMID:21502417
- Ing3 (inhibitor of growth family member 3): ISO PMID:21502417
- Srcap (Snf2 related CREBBP activator protein): ISO PMID:21502417
- Ruvbl2 (RuvB like AAA ATPase 2): ISO PMID:21502417
- Ino80e (INO80 complex subunit E): ISO PMID:21502417
- Yeats4 (YEATS domain containing 4): ISO PMID:21502417
- Ruvbl1 (RuvB like AAA ATPase 1): ISO PMID:21502417
- Epc2 (enhancer of polycomb 2): ISO PMID:21502417
- Ep400 (E1A binding protein p400): ISO PMID:21502417

Pathway: INO80 family mediated chromatin remodeling pathway
The INO80 (inositol requiring 80) family of remodelers has been initially purified from Saccharomyces cerevisiae. It promotes transcriptional activation and DNA repair.
Identifier: PW:0001408
Parent terms: is a chromatin remodeling pathway
